Protein glycosylation in Ceratobasidium theobromae

Class: Protein modification. Proteins placed by automatic annotation (unreviewed entries).

Member: UDP-N-acetylglucosamine--dolichyl-phosphate N-acetylglucosaminephosphotransferase (EC 2.7.8.15). Genes: CTheo_3933 (A0A5N5QMY2)
  a di-trans,poly-cis-dolichyl phosphate + UDP-N-acetyl-alpha-D-glucosamine = an N-acetyl-alpha-D-glucosaminyl-diphospho-di-trans,poly-cis-dolichol + UMP [RHEA:13289]
Member: dolichyl-phosphate-mannose--protein mannosyltransferase (EC 2.4.1.109). Genes: CTheo_3330 (A0A5N5QNS8)
  a di-trans,poly-cis-dolichyl beta-D-mannosyl phosphate + L-seryl-[protein] = 3-O-(alpha-D-mannosyl)-L-seryl-[protein] + a di-trans,poly-cis-dolichyl phosphate + H(+) [RHEA:17377]
  a di-trans,poly-cis-dolichyl beta-D-mannosyl phosphate + L-threonyl-[protein] = 3-O-(alpha-D-mannosyl)-L-threonyl-[protein] + a di-trans,poly-cis-dolichyl phosphate + H(+) [RHEA:53396]
Member: dolichyl-phosphate beta-D-mannosyltransferase (EC 2.4.1.83). Genes: CTheo_3535 (A0A5N5QN77)
  a di-trans,poly-cis-dolichyl phosphate + GDP-alpha-D-mannose = a di-trans,poly-cis-dolichyl beta-D-mannosyl phosphate + GDP [RHEA:21184]
Member: dolichyl-diphosphooligosaccharide--protein glycotransferase (EC 2.4.99.18). Genes: CTheo_4005 (A0A5N5QLV5)
  a di-trans,poly-cis-dolichyl diphosphooligosaccharide + L-asparaginyl-[protein] = N(4)-(oligosaccharide-(1->4)-N-acetyl-beta-D-glucosaminyl-(1->4)-N-acetyl-beta-D-glucosaminyl)-L-asparaginyl-[protein] + a di-trans,poly-cis-dolichyl diphosphate + H(+) [RHEA:22980]
Member: GDP-Man:Man1GlcNAc2-PP-dolichol alpha-1,3-mannosyltransferase (EC 2.4.1.132); GDP-Man:Man2GlcNAc2-PP-dolichol alpha-1,6-mannosyltransferase (EC 2.4.1.257). Genes: CTheo_1304 (A0A5N5QVM6)
  a beta-D-Man-(1->4)-beta-D-GlcNAc-(1->4)-alpha-D-GlcNAc-diphospho-di-trans,poly-cis-dolichol + GDP-alpha-D-mannose = an alpha-D-Man-(1->3)-beta-D-Man-(1->4)-beta-D-GlcNAc-(1->4)-alpha-D-GlcNAc-diphospho-di-trans,poly-cis-dolichol + GDP + H(+) [RHEA:29515]
  an alpha-D-Man-(1->3)-beta-D-Man-(1->4)-beta-D-GlcNAc-(1->4)-alpha-D-GlcNAc-diphospho-di-trans,poly-cis-dolichol + GDP-alpha-D-mannose = an alpha-D-Man-(1->3)-[alpha-D-Man-(1->6)]-beta-D-Man-(1->4)-beta-D-GlcNAc-(1->4)-alpha-D-GlcNAc-diphospho-di-trans,poly-cis-dolichol + GDP + H(+) [RHEA:29519]
Member: dolichyl-P-Man:Man5GlcNAc2-PP-dolichol alpha-1,3-mannosyltransferase (EC 2.4.1.258). Genes: CTheo_8059 (A0A5N5QAH7)
  an alpha-D-Man-(1->2)-alpha-D-Man-(1->2)-alpha-D-Man-(1->3)-[alpha-D-Man-(1->6)]-beta-D-Man-(1->4)-beta-D-GlcNAc-(1->4)-alpha-D-GlcNAc-diphospho-di-trans,poly-cis-dolichol + a di-trans,poly-cis-dolichyl beta-D-mannosyl phosphate = an alpha-D-Man-(1->2)-alpha-D-Man-(1->2)-alpha-D-Man-(1->3)-[alpha-D-Man-(1->3)-alpha-D-Man-(1->6)]-beta-D-Man-(1->4)-beta-D-GlcNAc-(1->4)-alpha-D-GlcNAc-diphospho-di-trans,poly-cis-dolichol + a di-trans,poly-cis-dolichyl phosphate + H(+) [RHEA:29527]
Member: dolichyl-P-Man:Man7GlcNAc2-PP-dolichol alpha-1,6-mannosyltransferase (EC 2.4.1.260). Genes: CTheo_1717 (A0A5N5QT17)
  an alpha-D-Man-(1->2)-alpha-D-Man-(1->2)-alpha-D-Man-(1->3)-[alpha-D-Man-(1->2)-alpha-D-Man-(1->3)-alpha-D-Man-(1->6)]-beta-D-Man-(1->4)-beta-D-GlcNAc-(1->4)-alpha-D-GlcNAc-diphospho-di-trans,poly-cis-dolichol + a di-trans,poly-cis-dolichyl beta-D-mannosyl phosphate = an alpha-D-Man-(1->2)-alpha-D-Man-(1->2)-alpha-D-Man-(1->3)-[alpha-D-Man-(1->2)-alpha-D-Man-(1->3)-[alpha-D-Man-(1->6)]-alpha-D-Man-(1->6)]-beta-D-Man-(1->4)-beta-D-GlcNAc-(1->4)-alpha-D-GlcNAc-diphospho-di-trans,poly-cis-dolichol + a di-trans,poly-cis-dolichyl phosphate + H(+) [RHEA:29535]
Member: dolichyl-P-Glc:Glc1Man9GlcNAc2-PP-dolichol alpha-1,3-glucosyltransferase (EC 2.4.1.265). Genes: CTheo_1108 (A0A5N5QV30)
  an alpha-D-Glc-(1->3)-alpha-D-Man-(1->2)-alpha-D-Man-(1->2)-alpha-D-Man-(1->3)-[alpha-D-Man-(1->2)-alpha-D-Man-(1->3)-[alpha-D-Man-(1->2)-alpha-D-Man-(1->6)]-alpha-D-Man-(1->6)]-beta-D-Man-(1->4)-beta-D-GlcNAc-(1->4)-alpha-D-GlcNAc-diphospho-di-trans,poly-cis-dolichol + a di-trans,poly-cis-dolichyl beta-D-glucosyl phosphate = an alpha-D-Glc-(1->3)-alpha-D-Glc-(1->3)-alpha-D-Man-(1->2)-alpha-D-Man-(1->2)-alpha-D-Man-(1->3)-[alpha-D-Man-(1->2)-alpha-D-Man-(1->3)-[alpha-D-Man-(1->2)-alpha-D-Man-(1->6)]-alpha-D-Man-(1->6)]-beta-D-Man-(1->4)-beta-D-GlcNAc-(1->4)-alpha-D-GlcNAc-diphospho-di-trans,poly-cis-dolichol + a di-trans,poly-cis-dolichyl phosphate + H(+) [RHEA:31307]
Member: ditrans,polycis-polyprenyl diphosphate synthase [(2E,6E)-farnesyl diphosphate specific] (EC 2.5.1.87). Genes: CTheo_2523 (A0A5N5QQS8)
  n isopentenyl diphosphate + (2E,6E)-farnesyl diphosphate = a di-trans,poly-cis-polyprenyl diphosphate + n diphosphate [RHEA:53008]
Member: dolichyl-phosphate-mannose--protein mannosyltransferase (EC 2.4.1.109). Genes: CTheo_742 (A0A5N5QVT1)
  a di-trans,poly-cis-dolichyl beta-D-mannosyl phosphate + L-threonyl-[protein] = 3-O-(alpha-D-mannosyl)-L-threonyl-[protein] + a di-trans,poly-cis-dolichyl phosphate + H(+) [RHEA:53396]
  a di-trans,poly-cis-dolichyl beta-D-mannosyl phosphate + L-seryl-[protein] = 3-O-(alpha-D-mannosyl)-L-seryl-[protein] + a di-trans,poly-cis-dolichyl phosphate + H(+) [RHEA:17377]
Other members. Genes: CTheo_4438 (A0A5N5QLD8), CTheo_2941 (A0A5N5QPW0), CTheo_2214 (A0A5N5QRF0), CTheo_2002 (A0A5N5QSB6), CTheo_1823 (A0A5N5QU33), CTheo_620 (A0A5N5QXE3), CTheo_272 (A0A5N5QZS9)
